Organism: Ruegeria pomeroyi DSS-3
Source: RPOM246200Cyc 24.0 (computationally predicted pathway/genome database)

Reactions in order:
1. (R)-mevalonate + 2 NAD+ + coenzyme A <=> (S)-3-hydroxy-3-methylglutaryl-CoA + 2 NADH + 2 H+ (EC 1.1.1.88)
   enzyme: hydroxymethylglutaryl-CoA reductase, degradative, encoded by SPO_RS20655
2. (S)-3-hydroxy-3-methylglutaryl-CoA => acetoacetate + acetyl-CoA (EC 4.1.3.4)
   enzyme: hydroxymethylglutaryl-CoA lyase, encoded by SPO_RS14160

Genes (2): SPO_RS20655, SPO_RS14160

Pathway name: mevalonate degradation

Identifier: PWY-5074
Pathway class: Carboxylic Acid Degradation
Linked pathways: acetyl-CoA -> TCA cycle
Evidence: computational
